L-alanine degradation via dehydrogenase pathway in Geodermatophilus obscurus

Class: Amino-acid degradation. Proteins placed by automatic annotation (unreviewed entries).

Sub-pathway: NH(3) and pyruvate from L-alanine
Step 1 of 1: alanine dehydrogenase (EC 1.4.1.1). Genes: SAMN05660359_04721 (A0A1I5IMF1)
  L-alanine + NAD(+) + H2O = pyruvate + NH4(+) + NADH + H(+) [RHEA:18405]
